Aromatic Compounds Degradation, B Ketoadipate pathway in Tersicoccus phoenicis DSM 30849
Subsystem of EMBL GEMs Tersicoccus phoenicis DSM 30849, a genome-scale metabolic model of Tersicoccus phoenicis DSM 30849. It holds 7 reactions and 9 genes.
The model file names no subsystems; reactions are grouped by the subsystem or pathway that their identifiers have in BiGG, VMH, KEGG or MetaCyc, so a group may be only a fragment of its pathway.

1. 4 hydroxybenzoate NADPHoxygen oxidoreductase  3 hydroxylating, EC 1.14.13.33
   4-Hydroxybenzoate + H+ + NADPH + O2 -> H2O + NADP+ + 3,4-Dihydroxybenzoate  (cytosol)
   Genes: WP_076704001.1

2. Protocatechuate 3 4 dioxygenase, EC 1.13.11.3
   O2 + 3,4-Dihydroxybenzoate -> 2 H+ + Cis,cis-Butadiene-1,2,4-tricarboxylate  (cytosol)
   Genes: WP_076704006.1 and WP_076704030.1

3. MUCCY kt, EC 5.5.1.2
   H+ + Cis,cis-Butadiene-1,2,4-tricarboxylate -> 4-Carboxymuconolactone  (cytosol)
   Genes: WP_076704007.1

4. 4CMLCL kt, EC 4.1.1.44
   H+ + 4-Carboxymuconolactone -> CO2 + 5-Oxo-4,5-dihydrofuran-2-acetate  (cytosol)
   Genes: WP_076704010.1

5. 3-oxoadipate enol-lactone hydrolase, EC 3.1.1.24
   H2O + 5-Oxo-4,5-dihydrofuran-2-acetate -> H+ + 3-Oxoadipate  (cytosol)
   Genes: WP_076704009.1

6. 3-oxoadipate CoA-transferase, EC 2.8.3.6
   Succinyl-CoA + 3-Oxoadipate -> 3-Oxoadipyl-CoA + Succinate  (cytosol)
   Genes: WP_076704013.1 and WP_076704015.1

7. Dehydroshikimate dehydratase, EC 4.2.1.118
   3-Dehydroshikimate -> H2O + 3,4-Dihydroxybenzoate  (cytosol)
   Genes: WP_076704004.1

Genes: WP_076704013.1, WP_076704015.1, WP_076704010.1, WP_076704001.1, WP_076704004.1, WP_076704007.1, WP_076704009.1, WP_076704006.1, WP_076704030.1